EMBL GEMs Capnocytophaga gingivalis ATCC 33624: Lipopolysaccharide Biosynthesis / Recycling
Organism: Capnocytophaga gingivalis ATCC 33624
11 reactions and 10 genes.
The model file names no subsystems; reactions are grouped by the subsystem or pathway that their identifiers have in BiGG, VMH, KEGG or MetaCyc, so a group may be only a fragment of its pathway.

reaction | equation | compartment | EC | gene rule | PMID
3-deoxy -D-manno-octulosonic -acid 8-phosphate synthase | D-Arabinose 5-phosphate + H2O + Phosphoenolpyruvate => 3-Deoxy-D-manno-octulosonate 8-phosphate + Phosphate | cytosol | 2.5.1.55 | WP_002669057.1 | -
3-deoxy-manno-octulosonate-8-phosphatase | H2O + 3-Deoxy-D-manno-octulosonate 8-phosphate => 3-Deoxy-D-manno-2-octulosonate + Phosphate | cytosol | 3.1.3.45 | CGC50_RS03845 | -
3-deoxy-manno-octulosonate cytidylyltransferase | CTP + 3-Deoxy-D-manno-2-octulosonate => CMP-3-deoxy-D-manno-octulosonate + Diphosphate | cytosol | 2.7.7.38 | WP_040359386.1 | -
3-deoxy-D-manno-octulosonic acid transferase | CMP-3-deoxy-D-manno-octulosonate + 2,3,2'3'-Tetrakis(beta-hydroxymyristoyl)-D-glucosaminyl-1,6-beta-D-glucosamine 1,4'-bisphosphate => CMP + H+ + KDO-lipid IV(A) | cytosol | 2.4.99.12 | WP_002670529.1 | -
3-deoxy-D-manno-octulosonic acid transferase | CMP-3-deoxy-D-manno-octulosonate + KDO-lipid IV(A) => CMP + H+ + KDO(2)-lipid IV(A) | cytosol | 2.4.99.13 | WP_002670529.1 | -
UDP-N-acetylglucosamine acyltransferase | (R)-3-Hydroxytetradecanoyl-[acyl-carrier protein] + UDP-N-acetyl-D-glucosamine <=> Acyl carrier protein + UDP-3-O-(3-hydroxytetradecanoyl)-N-acetylglucosamine | cytosol | 2.3.1.129 | WP_002670567.1 | -
UDP-3-O-acetylglucosamine deacetylase | H2O + UDP-3-O-(3-hydroxytetradecanoyl)-N-acetylglucosamine => Acetate + UDP-3-O-(3-hydroxytetradecanoyl)-D-glucosamine | cytosol | 3.5.1.108 | CGC50_RS03060 | -
UDP-3-O-(3-hydroxymyristoyl)glucosamine acyltransferase | (R)-3-Hydroxytetradecanoyl-[acyl-carrier protein] + UDP-3-O-(3-hydroxytetradecanoyl)-D-glucosamine => Acyl carrier protein + H+ + UDP-2,3-bis(3-hydroxytetradecanoyl)glucosamine | cytosol | 2.3.1.191 | lpxD | -
Lipid A disaccaride synthase | 2,3-Bis(3-hydroxytetradecanoyl)-beta-D-glucosaminyl 1-phosphate + UDP-2,3-bis(3-hydroxytetradecanoyl)glucosamine => H+ + Lipid A Disaccharide + UDP | cytosol | 2.4.1.182 | WP_002670695.1 | -
Tetraacyldisaccharide 4'kinase | ATP + Lipid A Disaccharide => ADP + H+ + 2,3,2'3'-Tetrakis(beta-hydroxymyristoyl)-D-glucosaminyl-1,6-beta-D-glucosamine 1,4'-bisphosphate | cytosol | 2.7.1.130 | WP_002666957.1 | -
UDP-sugar hydrolase | H2O + UDP-2,3-bis(3-hydroxytetradecanoyl)glucosamine => 2 H+ + 2,3-Bis(3-hydroxytetradecanoyl)-beta-D-glucosaminyl 1-phosphate + UMP | cytosol | 3.6.1.54 | WP_002667313.1 | -

Genes: WP_040359386.1, CGC50_RS03845, WP_002669057.1, WP_002670695.1, WP_002670529.1, WP_002666957.1, lpxD, WP_002670567.1, CGC50_RS03060, WP_002667313.1